Methylglyoxal Metabolism in Immundisolibacter cernigliae TR3 2
Subsystem of EMBL GEMs Immundisolibacter cernigliae TR3 2, a genome-scale metabolic model of Immundisolibacter cernigliae TR3 2. It holds 4 reactions and 5 genes.
The model file names no subsystems; reactions are grouped by the subsystem or pathway that their identifiers have in BiGG, VMH, KEGG or MetaCyc, so a group may be only a fragment of its pathway.

reaction | equation | compartment | EC | gene rule | PMID
MGSA: Methylglyoxal synthase | Dihydroxyacetone phosphate → Methylglyoxal + Phosphate | cytosol | 4.2.3.3 | none (spontaneous) | -
ALR2: Aldose reductase (methylglyoxal) | H+ + Methylglyoxal + NADPH → Acetol + NADP+ | cytosol | 1.1.1.- | WP_068805892.1 | -
LGTHL: Lactoylglutathione lyase | Reduced glutathione + Methylglyoxal → (R)-S-Lactoylglutathione | cytosol | 4.4.1.5 | WP_068802645.1 or WP_068803531.1 | -
GLYOX: Hydroxyacylglutathione hydrolase | H2O + (R)-S-Lactoylglutathione → Reduced glutathione + H+ + D-Lactate | cytosol | 3.1.2.6 | WP_068806243.1 or WP_083214784.1 | -